Coenzyme A biosynthesis in Aureimonas fodinaquatilis

Class: Cofactor biosynthesis. Proteins placed by automatic annotation (unreviewed entries).

Sub-pathway: CoA from (R)-pantothenate
Step 1 of 5: pantothenate kinase (EC 2.7.1.33). Genes: coaA (FPY71_16275, A0A5B0DQD5)
  (R)-pantothenate + ATP = (R)-4'-phosphopantothenate + ADP + H(+) [RHEA:16373]
Step 3 of 5: phosphopantothenoylcysteine decarboxylase (EC 4.1.1.36); phosphopantothenate--cysteine ligase (CTP) (EC 6.3.2.5). Genes: coaBC (FPY71_00645, A0A5B0DXX4)
  N-[(R)-4-phosphopantothenoyl]-L-cysteine + H(+) = (R)-4'-phosphopantetheine + CO2 [RHEA:16793]
  (R)-4'-phosphopantothenate + L-cysteine + CTP = N-[(R)-4-phosphopantothenoyl]-L-cysteine + CMP + diphosphate + H(+) [RHEA:19397]
Step 4 of 5: pantetheine-phosphate adenylyltransferase (EC 2.7.7.3). Genes: coaD (FPY71_08495, A0A5B0DX05)
  (R)-4'-phosphopantetheine + ATP + H(+) = 3'-dephospho-CoA + diphosphate [RHEA:19801]
Step 5 of 5: dephospho-CoA kinase (EC 2.7.1.24). Genes: coaE (FPY71_18175, A0A5B0DT01)
  3'-dephospho-CoA + ATP = ADP + CoA + H(+) [RHEA:18245]
